Taurine and hypotaurine metabolism - Pseudoalteromonas arctica
KEGG pathway part00430
Organism: Pseudoalteromonas arctica (Prokaryotes > Bacteria > other Gammaproteobacteria > Pseudoalteromonas)
Projected from a reference pathway through KEGG orthologs, so not all of it need apply to this organism.
Class: Metabolism > Metabolism of other amino acids

[Phosphate acetyltransferase-acetate kinase pathway, acetyl-CoA => acetate (module M00579, complete in this genome)]
1. Acetyl-CoA <=> Acetyl phosphate. Acetyl-CoA + Orthophosphate <=> CoA + Acetyl phosphate (R00230, EC 2.3.1.8). Catalysed by phosphate acetyltransferase: pta (PARC_a2323).
2. Acetyl phosphate <=> Acetate. ATP + Acetate <=> ADP + Acetyl phosphate (R00315, EC 2.7.2.1). Catalysed by acetate kinase: ackA (PARC_a2322).

[Further reactions]
- L-Glutamate => 2-Oxoglutarate. L-Glutamate + NAD+ + H2O <=> 2-Oxoglutarate + Ammonia + NADH + H+ (R00243, EC 1.4.1.2). Catalysed by glutamate dehydrogenase: PARC_a1843.
- Taurine => 5-L-Glutamyl-taurine. (5-L-Glutamyl)-peptide + Taurine <=> Peptide + 5-L-Glutamyl-taurine (R01687, EC 2.3.2.2). Catalysed by gamma-glutamyltranspeptidase / glutathione hydrolase: ggt (PARC_a2029), ggt (PARC_a2799).
- L-Alanine <=> Pyruvate. L-Alanine + NAD+ + H2O <=> Pyruvate + Ammonia + NADH + H+ (R00396, EC 1.4.1.1). Catalysed by alanine dehydrogenase: ald (PARC_a1777).

[Modules complete in this genome]
- Phosphate acetyltransferase-acetate kinase pathway, acetyl-CoA => acetate (M00579)
